A KEGG organism pathway
Organism: Lodderomyces elongisporus (Eukaryotes > Fungi > Ascomycetes > Pichiomycetes)
The steps and any description are KEGG's general ones. This genome's genes are matched to them by orthology.

[Genes]
- ISW2 (PVL30_003553): chromatin remodeling complex Adenosinetriphosphatase [K11654; EC 5.6.2.-]
- DPB4 (PVL30_001177): DNA polymerase epsilon noncatalytic subunit [K02326; EC 2.7.7.7]
- MSI1 (PVL30_001912): Chromatin assembly complex, subunit 3 [K10752]
- HAT2 (PVL30_003148): Histone acetyltransferase type B subunit 2 [K10752]
- PVL30_005200: uncharacterized protein [K10752]
- RPD3_1 (PVL30_000093): histone deacetylase [K06067; EC 3.5.1.98]
- RPD3_3 (PVL30_003852): histone deacetylase [K06067; EC 3.5.1.98]
- SNF5 (PVL30_003489): SWI/SNF chromatin-remodeling complex subunit [K11648]
- INO80 (PVL30_002748): Putative DNA helicase ino80 [K11665; EC 5.6.2.-]
- IES6 (PVL30_004473): chromatin-remodeling complex subunit ies6 [K11667]
- RVB1 (PVL30_004491): RuvB ATP-dependent DNA helicase pontin [K04499; EC 5.6.2.4]
- RVB2 (PVL30_005170): RuvB-like protein 2 [K11338; EC 5.6.2.3]
- ARP5 (PVL30_002842): Nuclear actin-protein involved in chromatin remodeling [K11672]
- PVL30_001238: uncharacterized protein [K11675]
- PVL30_003422: uncharacterized protein [K11676]
- tfg3 (PVL30_000997): transcription factor TFIIF complex subunit Tfg3 [K03140]
- ARP4 (PVL30_005676): NuA4 histone acetyltransferase subunit [K11400]
- SWR1 (PVL30_003319): swr1 complex component [K11661; EC 5.6.2.-]
- SWC4 (PVL30_000027): swr complex subunit [K11324]
- YAF9 (PVL30_005117): NuA4 histone H4 acetyltransferase complex and the SWR1 complex subunit [K11341]
- PVL30_005499: uncharacterized protein [K11664]
- HTA1_1 (PVL30_001660): histone H2A [K11251]
- HTZ1 (PVL30_001986): histone H2A.Z [K11251]
- HTA1_3 (PVL30_002196): histone H2A [K11251]
- ARP6 (PVL30_000646): Actin-protein 6 [K11662]
- PVL30_004085: uncharacterized protein [K11663]
- TRA1 (PVL30_005456): transcription-associated protein 1 [K08874]
- EAF3 (PVL30_003450): Esa1p-associated factor [K11339]
- EPL1 (PVL30_000045): Enhancer of polycomb-like protein 1 [K11322]
- EAF6 (PVL30_000622): chromatin modification-protein eaf6 [K11344]

Name of this pathway: ATP-dependent chromatin remodeling - Lodderomyces elongisporus
KEGG pathway lel03082
Class: Genetic Information Processing > Chromosome
